suberin monomers biosynthesis in Penicillium freii
Subsystem of Pfreii (Penicillium-GEMs), a genome-scale metabolic model of Penicillium freii. It holds 4 reactions and 5 genes.
The model file names no subsystems; reactions are grouped by the subsystem or pathway that their identifiers have in BiGG, VMH, KEGG or MetaCyc, so a group may be only a fragment of its pathway.

1. no name ENZRXN-15272 (RXN-9666)
   H2O + oleoyl-CoA → CoA + oleate + H+ (PROTON_CCO-CYTOSOL)
   Genes: KUM55872.1

2. no name ENZRXN-15169 (PALMITOYL-COA-HYDROLASE-RXN)
   palmitoyl-CoA (PALMITYL-COA_CCO-CYTOSOL) + H2O → H+ (PROTON_CCO-CYTOSOL) + palmitate + CoA
   Genes: KUM55872.1

3. no name ENZRXN-20074 (PHENYLALANINE-AMMONIA-LYASE-RXN)
   L-phenylalanine (PHE_CCO-CYTOSOL) → trans-cinnamate + ammonium (AMMONIUM_CCO-CYTOSOL)
   Genes: KUM55976.1 or KUM61453.1

4. no name ENZRXN-16952 (6.2.1.34-RXN)
   ferulate + ATP (ATP_CCO-CYTOSOL) + CoA → feruloyl-CoA + AMP + diphosphate
   Genes: KUM58013.1 or KUM64712.1